Nicotinate and nicotinamide metabolism in Leishmania donovani
Subsystem of Path2Models BMID000000142254, a genome-scale metabolic model of Leishmania donovani. It holds 7 reactions and 4 genes.
The model assigns no subsystems; reactions are grouped by the KEGG pathway of their KEGG reaction, so a group may be only a fragment of its pathway. Arrows are two-way because the pipeline did not curate directions.

reaction | equation | compartment | EC | gene rule | PMID
Nicotinate D-ribonucleotide:diphosphate phosphoribosyltransferase | H(+) + nicotinate + 5-phosphoribosyl diphosphate ⇌ diphosphate(3-) + nicotinate beta-D-ribonucleotide | intracellular | 2.4.2.11 | LDBPK_331010 | -
ATP:nicotinamide-nucleotide adenylyltransferase | H(+) + nicotinate beta-D-ribonucleotide + ATP ⇌ diphosphate(3-) + deamido-NAD(2-) | intracellular | 2.7.7.1, 2.7.7.18 | LDBPK_171450 | -
Deamido-NAD+:L-glutamine amido-ligase (AMP-forming) | H2O + ATP + deamido-NAD(2-) + L-glutamine zwitterion ⇌ H(+) + diphosphate(3-) + AMP + NAD(+) + L-glutamate | intracellular | 6.3.1.5, 6.3.5.1 | LDBPK_321750 | -
ATP:nicotinamide-nucleotide adenylyltransferase | H(+) + ATP + beta-nicotinamide D-ribonucleotide ⇌ diphosphate(3-) + NAD(+) | intracellular | 2.7.7.1, 2.7.7.18 | LDBPK_171450 | -
ATP:NAD+ 2'-phosphotransferase | H(+) + NADP(+) + ADP ⇌ ATP + NAD(+) | intracellular | 2.7.1.23 | LDBPK_060480 | -
deamido-NAD+:ammonia ligase (AMP-forming) | H(+) + diphosphate(3-) + AMP + NAD(+) ⇌ NH4(+) + ATP + deamido-NAD(2-) | intracellular | 6.3.1.5, 6.3.5.1 | LDBPK_321750 | -
NADPH:NAD+ oxidoreductase | NADPH + NAD(+) ⇌ NADH(2-) + NADP(+) | intracellular | 1.6.1.1, 1.6.1.2 | LDBPK_060480 | -

Genes: LDBPK_171450, LDBPK_321750, LDBPK_331010, LDBPK_060480